Organism: Avicennia marina
Source: MapMan bin assignment (PLAZA 5.0)

Genes assigned to this bin (1):
- MSTRG.8835

MapMan bin: Coenzyme metabolism > biotin biosynthesis > 7-keto-8-aminopelargonic acid (KAPA) synthase
Identifier: 7.6.1
Parent bin: Coenzyme metabolism > biotin biosynthesis
